# RNA processing > ribonuclease activities

Organism: Chenopodium quinoa
Source: MapMan bin assignment (PLAZA 5.0)

RNA processing > ribonuclease activities > endoribonuclease (RNase Z) (10):
- AUR62015103
- LOC110701939 (tRNase Z TRZ2, chloroplastic-like)
- LOC110726498 (nuclear ribonuclease Z-like)
- AUR62032438
- LOC110694267 (tRNase Z TRZ1-like)
- LOC110729836 (tRNase Z TRZ3, mitochondrial-like)
- AUR62008367
- AUR62024783
- AUR62022165
- LOC110704779 (tRNase Z TRZ3, mitochondrial-like)

RNA processing > ribonuclease activities > protein-only ribonuclease (RNase P) (7):
- LOC110689624 (proteinaceous RNase P 2-like)
- AUR62007429
- AUR62010962
- LOC110684269 (proteinaceous RNase P 2-like)
- AUR62021472
- AUR62025547
- AUR62041623

RNA processing > ribonuclease activities > RNA-dependent RNase P complex (16):
- AUR62017948
- AUR62018749
- AUR62028113
- AUR62040047
- LOC110682056 (ribonuclease P protein subunit p25-like protein)
- LOC110683533 (uncharacterized LOC110683533)
- LOC110684142 (uncharacterized LOC110684142)
- LOC110685782 (uncharacterized LOC110685782)
- LOC110688496 (uncharacterized LOC110688496)
- LOC110703599 (myosin heavy chain IB-like)
- LOC110721685 (myosin heavy chain IB-like)
- LOC110727281 (probable ribonuclease P/MRP protein subunit POP5)
- LOC110731873 (TATA-binding protein-associated factor 2N-like)
- LOC110732504 (uncharacterized LOC110732504)
- LOC110733017 (uncharacterized LOC110733017)
- LOC110734271 (uncharacterized LOC110734271)

Identifier: 16.6
Parent bin: RNA processing
Child terms with annotated genes: RNA processing > ribonuclease activities > endoribonuclease (RNase Z) (10); RNA processing > ribonuclease activities > protein-only ribonuclease (RNase P) (7); RNA processing > ribonuclease activities > RNA-dependent RNase P complex (16)
